Organism: Escherichia coli K-12
Category: Metabolite Pathway / Metabolic
Propagated by homology from SMP0002101

Proteins:
Pgi

Genes in the diagram:
glmU

Compounds and other labels in the diagram:
Acetyl-CoA; Coenzyme A; D-glucosamine 6-phosphate; diphosphate; dTDP-4-dehydro-6-deoxy-D-glucose; dTDP-4-dehydro-β-L-rhamnose; dTDP-6-deoxy-L-mannose; dTDP-D-glucose; Glucosamine-1P; Hydrogen Ion; L-Glutamic acid; L-Glutamine; Lipopolysaccharide; N-Acetyl-glucosamine 1-phosphate; NADH; NADP; NADPH; TDP-Rhamnose; Thymidine 5'-triphosphate; UDP-D-Galacto-1,4-furanose; UDP-α-D-galactose; Uridine diphosphate-N-acetylglucosamine; Uridine triphosphate; Water; α-D-Glucose 1-phosphate; β-D-fructofuranose 6-phosphate; β-D-Glucose 6-phosphate

Summary:
Lipopolysaccharide (LPS) is a major component of outer membrane which is consisted of lipid A-core (oligosaccharide) on both inner and outer region and O-antigen (known as distal repeating unit with four sugars: N-acetylglucosamine, glucose, rhamnose and galactose). O-antigen is part of three domains of LPS, which is attached to lipid A-core; however, O-antigen and lipid A-core are synthesized separately. In this pathway, synthesis of three of O-antigen sugars is demonstrated. UDP-α-D-galactose is converted to UDP-D-Galacto-1,4-furanose by facilitation of UDP-galactopyranose mutase. dTTP glucose-1-phosphate is derivatized to dTDP-rhamnose. Fructose-6-phosphate gains an amino group, incorporates an acetate moiety and then acquires a nucleoside diphosphate resulting in UDP-N-acetyl-D-glucosamine.

References:
PMID 7517391, PMID 9097040, PMID 9278503, PMID 6395859, PMID 18334534, PMID 7686882, PMID 8244950, PMID 16738553, PMID 8407787, PMID 8083170, PMID 14511906, PMID 2549364, PMID 1593646

Pathway: O-Antigen Building Blocks Biosynthesis (SMP0484004)